7,8-dihydroneopterin triphosphate biosynthesis in Microbacterium esteraromaticum

Class: Cofactor biosynthesis. Proteins placed by automatic annotation (unreviewed entries).

Sub-pathway: 7,8-dihydroneopterin triphosphate from GTP
Step 1 of 1: GTP cyclohydrolase I (EC 3.5.4.16). Genes: folE (FM104_12155, A0A1R4KER0), folE (FM104_14495, A0A1R4KP65)
  GTP + H2O = 7,8-dihydroneopterin 3'-triphosphate + formate + H(+) [RHEA:17473]
